Organism: Prunus avium
Source: SweetcherryCyc enzyme list, placed on PMN pathways by enzyme name (computationally predicted pathway/genome database)

Reaction steps:
1. (E)-4-coumaroyl-CoA + cyanidin-3-O-β-D-glucoside => cyanidin 3-(p-coumaroyl)-glucoside + coenzyme A (EC 2.3.1.215)
   no enzyme is linked to this step in the database
2. UDP-α-D-glucose + cyanidin 3-(p-coumaroyl)-glucoside => shisonin + UDP (EC 2.4.1)
   no enzyme is linked to this step in the database
3. cyanidin-3-O-β-D-glucoside + UDP-α-D-glucose => cyanidin 3,5-di-O-β-D-glucoside + UDP (EC 2.4.1.298)
   enzyme: cyanidin 5-O-glucosyltransferase, encoded by PAV_SC0000761.1_G030.1.MK, PAV_SC0000761.1_G170.1.MK, PAV_SC0002302.1_G020.1.MK
4. (E)-4-coumaroyl-CoA + cyanidin 3,5-di-O-β-D-glucoside => shisonin + coenzyme A (EC 2.3.1)
   no enzyme is linked to this step in the database
5. shisonin + malonyl-CoA => malonylshisonin + coenzyme A (EC 2.3.1.172)
   no enzyme is linked to this step in the database
   follows step 2

Genes (3): PAV_SC0000761.1_G030.1.MK, PAV_SC0000761.1_G170.1.MK, PAV_SC0002302.1_G020.1.MK

Pathway name: shisonin biosynthesis

Identifier: PWY-5284
Pathway class: Anthocyanin Biosynthesis
Expected taxonomic range: Magnoliopsida
Expected taxonomic range: Magnoliopsida
References: PMID 10066805, 11130659, 11809447, 12590125, 10845463, 12578391

Summary (from the reference record of this pathway):
General background: Acetylated anthocyanins have been identified in a wide variety of flowering plants contributing to the coloration of flowers [PMID 10066805] [PMID 10845463], UV protection and defense [PMID 11130659]. It has been found that anthocyanins exposed to UV irradiation are quite stable in neutral aqueous solutions supporting their biological role in blooming tissues under solar radiation. However, a change in pH or a decreasing number of molecular associations (e.g. acylation) causes the isomerization of the usually predominant E-isomers into their Z-configured counterparts which may affect their further conversion in the pathway. The color-stabilizing effect of acetylated anthocyanins has been investigated with regard to their possible usage as food colorants. Moreover, in dye-sensitized solar cells shisonin has been used as a coating pigment that contributes to light energy harvesting. Shisonin (this pathway), a mono-malonylated anthocyanin, has been found in high amounts in Labiatae. Together with the bi-malonylated anthocyanin salvianin (salvianin biosynthesis) shisonin constitutes a major flower pigment in that genus [PMID 11809447]. Both anthocyanins occur predominantly in different species, i.e. shisonin in Perilla [PMID 12590125] and salvianin in Salvia and share key enzymatic steps of their respective biosyntheses comprising glucosylation and aromatic and aliphatic acylation. About the pathway: Cyanidin 3-O-β-D-glucoside represents the starting compound that is 5-O-glucosylated [PMID 10066805] to yield cyanidin-3,5-diglucoside. The formation of shisonin, the precursor for the aliphatic acylation with malonyl-CoA to form malonylshisonin is carried out via 3-aromatic acylation with p-coumaric acid [PMID 10845463]. The exact biosynthetic route towards shisonin is still a matter of debate and the succession of 5-O-glucosylation and 3-O-acylation remains to be demonstrated. However, it has been experimentally verified that the involved enzymes, i.e. anthocyanin 5-O-glucosidase and anthocyanidin 3-aromatic acyltransferase, accept the various intermediates in both branches [PMID 10066805] Both enzymes, the 3-aromatic acyltransferase and the anthocyanin-5-O-glucoside-6'''-O-malonyltransferase [PMID 12578391] that produces malonylshisonin express high affinities towards both pelargonidin (salvianin biosynthesis) and cyanidin (shisonin biosynthesis) derived anthocyanidin intermediates forming the corresponding aromatic and aliphatic acylated compounds. Interestingly, metabolic profiling of two chemo-varietal forms of Perilla, a green and a red form, revealed that only the red form accumulates malonylshisonin. The occurrence of other primary and secondary metabolites had not been influenced indicating that specific genes encoding anthocyanin biosynthesis and regulatory proteins such as Myb and bHLH transcribtion factors account for the difference in anthocyanin production between those two anthocyanin-chemotypes of Perilla [PMID 12590125].
